MapMan bin: Photosynthesis > photophosphorylation > ATP synthase complex > peripheral CF1 subcomplex > subunit delta
Species: Oryza alta
Database: MapMan bin assignment (PLAZA 5.0)
Identifier: 1.1.9.2.4
Parent bin: Photosynthesis > photophosphorylation > ATP synthase complex > peripheral CF1 subcomplex

Genes assigned to this bin (2):
- GWHGAZTO020806
- GWHGAZTO072431
